Organism: Pseudomonas duriflava. Proteins placed by automatic annotation (unreviewed entries).

Sub-pathway: N(2)-acetyl-L-ornithine from L-glutamate
Step 1 of 4: amino-acid N-acetyltransferase (EC 2.3.1.1). Genes: argA (IQ22_00521, A0A562QMM6)
  L-glutamate + acetyl-CoA = N-acetyl-L-glutamate + CoA + H(+) [RHEA:24292]
Step 1 of 4: amino-acid N-acetyltransferase (EC 2.3.1.1); glutamate N-acetyltransferase (EC 2.3.1.35). Genes: argJ (IQ22_00190, A0A562QP25)
  L-glutamate + acetyl-CoA = N-acetyl-L-glutamate + CoA + H(+) [RHEA:24292]
  N(2)-acetyl-L-ornithine + L-glutamate = N-acetyl-L-glutamate + L-ornithine [RHEA:15349]
Step 2 of 4: acetylglutamate kinase (EC 2.7.2.8). Genes: argB (IQ22_00811, A0A562QLJ1)
  N-acetyl-L-glutamate + ATP = N-acetyl-L-glutamyl 5-phosphate + ADP [RHEA:14629]
Step 3 of 4: N-acetyl-gamma-glutamyl-phosphate reductase (EC 1.2.1.38). Genes: argC (IQ22_01093, A0A562QIS9)
  N-acetyl-L-glutamate 5-semialdehyde + phosphate + NADP(+) = N-acetyl-L-glutamyl 5-phosphate + NADPH + H(+) [RHEA:21588]
Step 4 of 4: acetylornithine transaminase (EC 2.6.1.11). Genes: argD (IQ22_02906, A0A562Q8I1)
  N(2)-acetyl-L-ornithine + 2-oxoglutarate = N-acetyl-L-glutamate 5-semialdehyde + L-glutamate [RHEA:18049]

Sub-pathway: carbamoyl phosphate from bicarbonate
Step 1 of 1: carbamoyl-phosphate synthase (glutamine-hydrolyzing) (EC 6.3.5.5). Genes: carA (IQ22_03766, A0A562Q2F6)
  hydrogencarbonate + L-glutamine + 2 ATP + H2O = carbamoyl phosphate + L-glutamate + 2 ADP + phosphate + 2 H(+) [RHEA:18633]
  L-glutamine + H2O = L-glutamate + NH4(+) [RHEA:15889]
Step 1 of 1: carbamoyl-phosphate synthase (glutamine-hydrolyzing) (EC 6.3.5.5); carbamoyl-phosphate synthase (ammonia) (EC 6.3.4.16). Genes: carB (IQ22_03768, A0A562Q2C4)
  hydrogencarbonate + L-glutamine + 2 ATP + H2O = carbamoyl phosphate + L-glutamate + 2 ADP + phosphate + 2 H(+) [RHEA:18633]
  hydrogencarbonate + NH4(+) + 2 ATP = carbamoyl phosphate + 2 ADP + phosphate + 2 H(+) [RHEA:18029]

Sub-pathway: L-arginine from L-ornithine and carbamoyl phosphate
Step 2 of 3: argininosuccinate synthase (EC 6.3.4.5). Genes: argG (IQ22_02725, A0A562Q9S2)
  L-citrulline + L-aspartate + ATP = 2-(N(omega)-L-arginino)succinate + AMP + diphosphate + H(+) [RHEA:10932]
Step 3 of 3: argininosuccinate lyase (EC 4.3.2.1). Genes: argH (IQ22_00733, A0A562QN80)
  2-(N(omega)-L-arginino)succinate = fumarate + L-arginine [RHEA:24020]

Pathway: L-arginine biosynthesis (amino-acid biosynthesis) in Pseudomonas duriflava.
